Pathway: Cobalamin transport and metabolism - Parafrankia sp. EAN1pec
KEGG pathway fre04980
Organism: Parafrankia sp. EAN1pec (Prokaryotes > Bacteria > Actinomycetota > Parafrankia)
Genes are placed on KEGG's reference pathway by orthology. The organism may not use every step.
Class: Organismal Systems > Digestive system

## Interactions and regulation (reference wiring, genes placed by orthology)
* Franean1_1026 [MMAB] activates Cob(II)alamin by binding.
* Cobamide coenzyme activates Franean1_1943 [MUT]/Franean1_1944 [MUT].
* Cobamide coenzyme binds Franean1_1045 [MMAA]/Franean1_1945 [MMAA]/Franean1_4301 [MMAA].
* Franean1_1045 [MMAA]/Franean1_1945 [MMAA]/Franean1_4301 [MMAA] binds Franean1_1943 [MUT]/Franean1_1944 [MUT].

## Genes
* Franean1_1026: ATP--cobalamin adenosyltransferase [K00798; EC 2.5.1.17]
* Franean1_1045: LAO/AO transport system ATPase [K07588; EC 3.6.5.-]
* Franean1_1945: LAO/AO transport system ATPase [K07588; EC 3.6.5.-]
* Franean1_4301: LAO/AO transport system ATPase [K07588; EC 3.6.5.-]
* Franean1_1943: Methylmalonyl-CoA mutase [K01847; EC 5.4.99.2]
* Franean1_1944: methylmalonyl-CoA mutase, large subunit [K01847; EC 5.4.99.2]
* Franean1_1643: methionine synthase [K00548; EC 2.1.1.13]
